EMBL GEMs Celeribacter baekdonensis DSM 27375: Threonine and Lysine Metabolism
Organism: Celeribacter baekdonensis DSM 27375
13 reactions and 17 genes.
The model file names no subsystems; reactions are grouped by the subsystem or pathway that their identifiers have in BiGG, VMH, KEGG or MetaCyc, so a group may be only a fragment of its pathway.

1. Aspartate kinase (ASPK), EC 2.7.2.4
   L-Aspartate + ATP <-> 4-Phospho-L-aspartate + ADP  (cytosol)
   Genes: BLT54_RS04260 [WP_074641587_1]

2. Aspartate-semialdehyde dehydrogenase (ASAD), EC 1.2.1.11
   L-Aspartate 4-semialdehyde + NADP+ + Phosphate <-> 4-Phospho-L-aspartate + H+ + NADPH  (cytosol)
   Genes: BLT54_RS11785 [WP_074645202_1]

3. L-allo-threonine dehydrogenase (ATHRDHr), EC 1.1.1.381
   L-Allo-threonine + NADP+ <-> L-2-Amino-3-oxobutanoate + H+ + NADPH  (cytosol)
   Genes: BLT54_RS01610 [WP_074640395_1]

4. Homoserine dehydrogenase (NADPH) (HSDy), EC 1.1.1.3
   L-Homoserine + NADP+ <-> L-Aspartate 4-semialdehyde + H+ + NADPH  (cytosol)
   Genes: BLT54_RS03105 [WP_074640918_1]

5. Dihydrodipicolinate synthase (DHDPS)
   L-Aspartate 4-semialdehyde + Pyruvate -> 2,3-Dihydrodipicolinate + H+ + 2 H2O  (cytosol)
   Genes: WP_074645161.1 or dapA [WP_074645305_1] or BLT54_RS13045 [WP_074645706_1]

6. Dihydrodipicolinate reductase (NADPH) (DHDPRy), EC 1.3.1.26
   2,3-Dihydrodipicolinate + H+ + NADPH -> NADP+ + 2,3,4,5-Tetrahydrodipicolinate  (cytosol)
   Genes: dapB [WP_074643686_1]

7. Tetrahydrodipicolinate succinylase (THDPS), EC 2.3.1.117
   H2O + Succinyl-CoA + 2,3,4,5-Tetrahydrodipicolinate -> CoA + N-Succinyl-2-L-amino-6-oxoheptanedioate  (cytosol)
   Genes: dapD [WP_074645437_1]

8. Succinyldiaminopimelate transaminase (SDPTA), EC 2.6.1.17
   2-Oxoglutarate + N-Succinyl-LL-2,6-diaminoheptanedioate <-> L-Glutamate + N-Succinyl-2-L-amino-6-oxoheptanedioate  (cytosol)
   Genes: BLT54_RS08770 [WP_074643732_1] or BLT54_RS12930 [WP_074645666_1]

9. Succinyl-diaminopimelate desuccinylase (SDPDS), EC 3.5.1.18
   H2O + N-Succinyl-LL-2,6-diaminoheptanedioate -> LL-2,6-Diaminoheptanedioate + Succinate  (cytosol)
   Genes: BLT54_RS11060 [WP_074644904_1] or dapE [WP_074645042_1]

10. Diaminopimelate epimerase (DAPE), EC 5.1.1.7
   LL-2,6-Diaminoheptanedioate <-> Meso-2,6-Diaminoheptanedioate  (cytosol)
   Genes: dapF [WP_074643956_1]

11. Diaminopimelate decarboxylase (DAPDC), EC 4.1.1.20
   Meso-2,6-Diaminoheptanedioate + H+ -> CO2 + L-Lysine  (cytosol)
   Genes: lysA [WP_074644744_1]

12. Lysine decarboxylase (LYSDC), EC 4.1.1.18
   H+ + L-Lysine -> 1,5-Diaminopentane + CO2  (cytosol)
   Genes: BLT54_RS04285 [WP_074641597_1]

13. Threonine synthase (THRS), EC 4.2.3.1
   H2O + O-Phospho-L-homoserine -> Phosphate + L-Threonine  (cytosol)
   Genes: thrC [WP_074641560_1]